GMP biosynthesis in Oryzias latipes

Class: Purine metabolism. Proteins placed by automatic annotation (unreviewed entries).

Sub-pathway: GMP from XMP (L-Gln route)
Step 1 of 1: GMP synthase (glutamine-hydrolyzing) (EC 6.3.5.2). Genes: gmps (H2MB55)
  XMP + L-glutamine + ATP + H2O = GMP + L-glutamate + AMP + diphosphate + 2 H(+) [RHEA:11680]
